Pathway: Biosynthesis of unsaturated fatty acids - Candidatus Phaeomarinibacter ectocarpi
KEGG pathway pect01040
Organism: Candidatus Phaeomarinibacter ectocarpi (Prokaryotes > Bacteria > Alphaproteobacteria > Phaeomarinibacter)
Derived from the reference map by orthology, which does not show that the pathway is active here.
Only part of this genome's gene assignments is listed here.
Class: Metabolism > Lipid metabolism

## Reactions
  Palmitoyl-CoA => Hexadecanoic acid. Palmitoyl-CoA + H2O <=> CoA + Hexadecanoic acid (R01274, EC 3.1.2.2, 3.1.2.20, 3.1.2.-). Catalysed by acyl-CoA thioesterase I: BN1012_Phect1342; acyl-CoA thioesterase II: BN1012_Phect3203.
